# Tyrosine metabolism - Ignicoccus islandicus
KEGG pathway iis00350
Organism: Ignicoccus islandicus (Prokaryotes > Archaea > Thermoproteota > Ignicoccus)
The steps and any description are KEGG's general ones. This genome's genes are matched to them by orthology.
Class: Metabolism > Amino acid metabolism

## Reactions
- L-Tyrosine <=> 3-(4-Hydroxyphenyl)pyruvate. L-Tyrosine + 2-Oxoglutarate <=> 3-(4-Hydroxyphenyl)pyruvate + L-Glutamate (R00734, EC 2.6.1.1, 2.6.1.9). Catalysed by aspartate aminotransferase: EYM_05700; histidinol-phosphate aminotransferase: EYM_04320.
